Glycerol degradation via glycerol kinase pathway in Pseudoalteromonas tunicata D2

Class: Polyol metabolism. Proteins placed by automatic annotation (unreviewed entries).

Sub-pathway: sn-glycerol 3-phosphate from glycerol
Step 1 of 1: glycerol kinase (EC 2.7.1.30). Genes: glpK (PTD2_10108, A4CEB4)
  glycerol + ATP = sn-glycerol 3-phosphate + ADP + H(+) [RHEA:21644]
